# Protein translocation > nucleus > nucleocytoplasmic transport > nuclear pore complex (NPC) > central subcomplex > nucleoporin (NUP62)

Organism: Pisum sativum
Source: MapMan bin assignment (PLAZA 5.0)

Genes assigned to this bin (1):
- Psat3g158120

Identifier: 23.5.1.1.6.2
Parent bin: Protein translocation > nucleus > nucleocytoplasmic transport > nuclear pore complex (NPC) > central subcomplex
